# DCAR_019839 targets

Organism: Daucus carota
Source: PlantRegMap
Method: promoter scan with the factor's binding motif, no further support

Genes with the motif in their promoter (246):
DCAR_000609, DCAR_000769, DCAR_001110, DCAR_001210, DCAR_001725, DCAR_001729, DCAR_001848, DCAR_002248, DCAR_002272, DCAR_002319, DCAR_002358, DCAR_002426, DCAR_002789, DCAR_002800, DCAR_002860, DCAR_002915, DCAR_003268, DCAR_003294, DCAR_003469, DCAR_003542, DCAR_003652, DCAR_003681, DCAR_003739, DCAR_003847, DCAR_003852,
DCAR_003858, DCAR_004065, DCAR_004231, DCAR_004351, DCAR_004503, DCAR_004538, DCAR_004718, DCAR_005100, DCAR_005291, DCAR_005380, DCAR_005389, DCAR_005624, DCAR_005817, DCAR_006073, DCAR_006198, DCAR_006303, DCAR_006339, DCAR_006429, DCAR_006549, DCAR_006632, DCAR_006800, DCAR_006813, DCAR_006968, DCAR_006984, DCAR_007108,
DCAR_007305, DCAR_007373, DCAR_007404, DCAR_007524, DCAR_007586, DCAR_007692, DCAR_007803, DCAR_008024, DCAR_008032, DCAR_008057, DCAR_008175, DCAR_008460, DCAR_008503, DCAR_008728, DCAR_008748, DCAR_008825, DCAR_009018, DCAR_009144, DCAR_009334, DCAR_009383, DCAR_009634, DCAR_009641, DCAR_009656, DCAR_009842, DCAR_009871,
DCAR_009884, DCAR_009885, DCAR_009904, DCAR_010072, DCAR_010572, DCAR_010666, DCAR_011262, DCAR_011271, DCAR_011396, DCAR_011502, DCAR_011519, DCAR_011587, DCAR_011659, DCAR_011816, DCAR_011893, DCAR_012088, DCAR_012412, DCAR_012692, DCAR_012827, DCAR_012830, DCAR_012937, DCAR_012968, DCAR_013302, DCAR_013349, DCAR_013425,
DCAR_013559, DCAR_013565, DCAR_013618, DCAR_013794, DCAR_013802, DCAR_013916, DCAR_013917, DCAR_013924, DCAR_013958, DCAR_014101, DCAR_014530, DCAR_014788, DCAR_014804, DCAR_014875, DCAR_014930, DCAR_014995, DCAR_015274, DCAR_015597, DCAR_015652, DCAR_015776, DCAR_016105, DCAR_016317, DCAR_016381, DCAR_016515, DCAR_016548,
DCAR_016682, DCAR_016756, DCAR_016772, DCAR_016876, DCAR_017067, DCAR_017401, DCAR_017516, DCAR_017620, DCAR_017702, DCAR_017789, DCAR_017871, DCAR_017967, DCAR_018146, DCAR_018353, DCAR_018676, DCAR_018778, DCAR_018792, DCAR_018958, DCAR_019264, DCAR_019367, DCAR_019401, DCAR_019776, DCAR_019847, DCAR_019900, DCAR_020022,
DCAR_020200, DCAR_020227, DCAR_020293, DCAR_020410, DCAR_020427, DCAR_020490, DCAR_020563, DCAR_020710, DCAR_020742, DCAR_020906, DCAR_021035, DCAR_021090, DCAR_021261, DCAR_021293, DCAR_021575, DCAR_021731, DCAR_022094, DCAR_022235, DCAR_022256, DCAR_022257, DCAR_022273, DCAR_022486, DCAR_022566, DCAR_022913, DCAR_022922,
DCAR_022948, DCAR_022967, DCAR_023028, DCAR_023034, DCAR_023041, DCAR_023244, DCAR_023286, DCAR_023289, DCAR_023429, DCAR_023581, DCAR_023588, DCAR_023686, DCAR_023787, DCAR_023797, DCAR_023896, DCAR_023937, DCAR_023941, DCAR_023974, DCAR_024443, DCAR_024459, DCAR_024620, DCAR_024712, DCAR_025386, DCAR_025473, DCAR_025921,
DCAR_025943, DCAR_026115, DCAR_026131, DCAR_026539, DCAR_026553, DCAR_026722, DCAR_026727, DCAR_026760, DCAR_026848, DCAR_026990, DCAR_026993, DCAR_027144, DCAR_027253, DCAR_027275, DCAR_027312, DCAR_027691, DCAR_027864, DCAR_027899, DCAR_028033, DCAR_028222, DCAR_028225, DCAR_028566, DCAR_028733, DCAR_028785, DCAR_028913,
DCAR_029176, DCAR_029487, DCAR_029623, DCAR_029999, DCAR_030057, DCAR_030230, DCAR_030340, DCAR_030540, DCAR_030598, DCAR_030617, DCAR_030803, DCAR_030811, DCAR_030853, DCAR_031179, DCAR_031205, DCAR_031510, DCAR_031841, DCAR_031882, DCAR_032286, DCAR_032342, DCAR_032458
